A KEGG organism pathway
Organism: Leuconostoc koreense (Prokaryotes > Bacteria > Bacilli > Leuconostoc)
Genes are placed on KEGG's reference pathway by orthology. The organism may not use every step.
Only part of this genome's gene assignments is listed here.

Reactions
* D-Alanine + (DAG)1 (Glc)2 (GlcNAc)1 (Gro)2 (*)1 (P)2 => (Ala)1 (DAG)1 (Glc)2 (GlcNAc)1 (Gro)2 (*)1 (P)2. ATP + D-Alanine + G13185 <=> AMP + Diphosphate + G13186 (R12812, EC 6.1.1.13). Catalysed by D-alanine--poly(phosphoribitol) ligase subunit 1: dltA (FGL74_03530); D-alanine transfer protein: dltD (FGL74_03515); D-alanine--poly(phosphoribitol) ligase subunit 2: dltC (FGL74_03520).
* D-Alanine + (DAG)1 (Gal)2 (Glc)1 (Gro)2 (*)1 (P)2 => (Ala)1 (DAG)1 (Gal)2 (Glc)1 (Gro)2 (*)1 (P)2. ATP + D-Alanine + G13192 <=> AMP + Diphosphate + G13193 (R12904, EC 6.1.1.13). Catalysed by D-alanine--poly(phosphoribitol) ligase subunit 1: dltA; D-alanine transfer protein: dltD; D-alanine--poly(phosphoribitol) ligase subunit 2: dltC.
* D-Alanine + alpha-Glycosylated WTA => (Ala)1 (Glc)1 (GlcNAc)1 (Gro)2 (ManNAc)1 (*)1 (P)2 (PP-Und)1. ATP + D-Alanine + alpha-Glycosylated WTA <=> AMP + Diphosphate + G13180 (R12863, EC 6.1.1.13). Catalysed by D-alanine--poly(phosphoribitol) ligase subunit 1: dltA; D-alanine transfer protein: dltD; D-alanine--poly(phosphoribitol) ligase subunit 2: dltC.
* D-Alanine + beta-Glycosylated WTA => (Ala)1 (Glc)1 (GlcNAc)1 (Gro)1 (ManNAc)1 (Rib-ol)2 (*)1 (P)3 (PP-Und)1. ATP + D-Alanine + beta-Glycosylated WTA <=> AMP + Diphosphate + G13171 (R12867, EC 6.1.1.13). Catalysed by D-alanine--poly(phosphoribitol) ligase subunit 1: dltA; D-alanine transfer protein: dltD; D-alanine--poly(phosphoribitol) ligase subunit 2: dltC.
* D-Alanine + alpha-O-GlcNAcylated WTA => (Ala)1 (GlcNAc)2 (Gro)2 (ManNAc)1 (Rib-ol)1 (*)1 (P)3 (PP-Und)1. ATP + D-Alanine + alpha-O-GlcNAcylated WTA <=> AMP + Diphosphate + G13175 (R12871, EC 6.1.1.13). Catalysed by D-alanine--poly(phosphoribitol) ligase subunit 1: dltA; D-alanine transfer protein: dltD; D-alanine--poly(phosphoribitol) ligase subunit 2: dltC.
* D-Alanine + beta-O-GlcNAcylated WTA => (Ala)1 (GlcNAc)2 (Gro)2 (ManNAc)1 (Rib-ol)1 (*)1 (P)3 (PP-Und)1. ATP + D-Alanine + beta-O-GlcNAcylated WTA <=> AMP + Diphosphate + G13177 (R12873, EC 6.1.1.13). Catalysed by D-alanine--poly(phosphoribitol) ligase subunit 1: dltA; D-alanine transfer protein: dltD; D-alanine--poly(phosphoribitol) ligase subunit 2: dltC.
* D-Alanine + (GlcNAc)2 (Gro)2 (ManNAc)1 (Rib-ol)1 (*)1 (P)3 (PP-Und)1 => (Ala)1 (GlcNAc)2 (Gro)2 (ManNAc)1 (Rib-ol)1 (*)1 (P)3 (PP-Und)1. ATP + D-Alanine + G13178 <=> AMP + Diphosphate + G13179 (R12875, EC 6.1.1.13). Catalysed by D-alanine--poly(phosphoribitol) ligase subunit 1: dltA; D-alanine transfer protein: dltD; D-alanine--poly(phosphoribitol) ligase subunit 2: dltC.

Name of this pathway: Teichoic acid biosynthesis - Leuconostoc koreense
KEGG pathway lkn00552
Class: Metabolism > Glycan biosynthesis and metabolism
